# Aminoacyl-tRNA biosynthesis - Bartonella bennetti
KEGG pathway bben00970
Organism: Bartonella bennetti (Prokaryotes > Bacteria > Alphaproteobacteria > Bartonella)
Derived from the reference map by orthology, which does not show that the pathway is active here.
Only part of this genome's gene assignments is listed here.
Class: Genetic Information Processing > Translation

[Reactions]
- L-Tyrosine => L-Tyrosyl-tRNA(Tyr). ATP + L-Tyrosine + tRNA(Tyr) <=> AMP + Diphosphate + L-Tyrosyl-tRNA(Tyr) (R02918, EC 6.1.1.1). Catalysed by tyrosyl-tRNA synthetase: tyrS (ACJTDF_03195).
- L-Asparaginyl-tRNA(Asn) => L-Aspartyl-tRNA(Asn). L-Asparaginyl-tRNA(Asn) + L-Glutamate + Orthophosphate + ADP <=> L-Aspartyl-tRNA(Asn) + L-Glutamine + ATP + H2O (R04212, EC 6.3.5.6). Catalysed by aspartyl-tRNA(Asn)/glutamyl-tRNA(Gln) amidotransferase subunit B: gatB (ACJTDF_03785).
- Glutaminyl-tRNA => L-Glutamyl-tRNA(Gln). Glutaminyl-tRNA + L-Glutamate + Orthophosphate + ADP <=> L-Glutamyl-tRNA(Gln) + L-Glutamine + ATP + H2O (R03905, EC 6.3.5.7). Catalysed by aspartyl-tRNA(Asn)/glutamyl-tRNA(Gln) amidotransferase subunit B: gatB.
- L-Proline => L-Prolyl-tRNA(Pro). ATP + L-Proline + tRNA(Pro) <=> AMP + Diphosphate + L-Prolyl-tRNA(Pro) (R03661, EC 6.1.1.15). Catalysed by prolyl-tRNA synthetase: proS (ACJTDF_03125).
- L-Serine => L-Seryl-tRNA(Ser). ATP + L-Serine + tRNA(Ser) <=> AMP + Diphosphate + L-Seryl-tRNA(Ser) (R03662, EC 6.1.1.11). Catalysed by seryl-tRNA synthetase: serS (ACJTDF_01010).
- L-Tryptophan => L-Tryptophanyl-tRNA(Trp). ATP + L-Tryptophan + tRNA(Trp) <=> AMP + Diphosphate + L-Tryptophanyl-tRNA(Trp) (R03664, EC 6.1.1.2). Catalysed by tryptophanyl-tRNA synthetase: trpS (ACJTDF_04580).
- L-Glutamate => L-Glutamyl-tRNA(Glu). tRNA(Glu) + L-Glutamate + ATP <=> L-Glutamyl-tRNA(Glu) + Diphosphate + AMP (R05578, EC 6.1.1.17). Catalysed by glutamyl-tRNA synthetase: gltX (ACJTDF_02385), gltX (ACJTDF_02425).
- L-Serine => L-Seryl-tRNA(Sec). ATP + L-Serine + tRNA(Sec) <=> AMP + Diphosphate + L-Seryl-tRNA(Sec) (R08218, EC 6.1.1.11). Catalysed by seryl-tRNA synthetase: serS.
